Glyoxylate and dicarboxylate metabolism in Enterococcus faecalis ERR2221228
Subsystem of AGORA2 Enterococcus faecalis ERR2221228, a genome-scale metabolic model of Enterococcus faecalis ERR2221228, version 2.01. It holds 3 reactions and 2 genes.

- 2-phosphonatoglycolate(3-) + H2O -> glycolate + phosphate in the cytosol. Phosphoglycolate Phosphatase (EC 3.1.3.18), encoded by ERR2221228.contigs.RAST.CDS.863. MetaNetX MNXR4193.
- 2-Hydroxy-3-oxopropanoate + H+ + NADH -> D-glycerate + NAD+ in the cytosol. tartronate semialdehyde reductase irreversible, encoded by ERR2221228.contigs.RAST.CDS.283.
- 2-Hydroxy-3-oxopropanoate + H+ + NADPH <-> D-glycerate + NADP+ in the cytosol. tartronate semialdehyde reductase, NADP (EC 1.1.1.60), encoded by ERR2221228.contigs.RAST.CDS.283. MetaNetX MNXR6034.

Genes: ERR2221228.contigs.RAST.CDS.863, ERR2221228.contigs.RAST.CDS.283